Pyrimidine synthesis in Micrococcus luteus NDB3Y10
Subsystem of AGORA2 Micrococcus luteus NDB3Y10, a genome-scale metabolic model of Micrococcus luteus NDB3Y10, version 2.01. It holds 9 reactions and 13 genes.
Reactions are grouped by the subsystem they have in other AGORA2 strains.

reaction | equation | compartment | EC | gene rule | PMID
Carbamoyl-Phosphate Synthase (Glutamine-Hydrolysing) | 2 ATP + L-glutamine + H2O + Bicarbonate → 2 ADP + Carbamoyl phosphate + L-glutamate + 2 H+ + phosphate | cytoplasm | 6.3.5.5 | Micrococcus_luteus_NDB3Y10__.RAST.CDS.1864 and Micrococcus_luteus_NDB3Y10__.RAST.CDS.1863 | -
aspartate carbamoyltransferase | L-aspartate + Carbamoyl phosphate → N-Carbamoyl-L-aspartate + H+ + phosphate | cytoplasm | 2.1.3.2 | Micrococcus_luteus_NDB3Y10__.RAST.CDS.1867 | -
Dihydroorotase | (S)-dihydroorotate + H2O ⇌ N-Carbamoyl-L-aspartate + H+ | cytoplasm | 3.5.2.3 | Micrococcus_luteus_NDB3Y10__.RAST.CDS.1866 | -
CTP Synthase (Glutamine) | ATP + L-glutamine + H2O + UTP → ADP + CTP + L-glutamate + 2 H+ + phosphate | cytoplasm | 6.3.4.2 | Micrococcus_luteus_NDB3Y10__.RAST.CDS.2397 | -
dihydoorotic acid dehydrogenase (quinone8) | (S)-dihydroorotate + Ubiquinone-8 → Orotate + Ubiquinol-8 | cytoplasm | 1.3.5.2 | Micrococcus_luteus_NDB3Y10__.RAST.CDS.971 | -
Orotidine-5-phosphate pyrophosphate phosphoribosyltransferase | Orotate + 5-Phospho-alpha-D-ribose 1-diphosphate → Orotidine 5-phosphate + Diphosphate | cytoplasm | 2.4.2.10 | Micrococcus_luteus_NDB3Y10__.RAST.CDS.242 | -
Orotidine-5-Phosphate Decarboxylase | H+ + Orotidine 5-phosphate → CO2 + UMP | cytoplasm | 4.1.1.23 | Micrococcus_luteus_NDB3Y10__.RAST.CDS.1862 | -
dihydroorotic acid (menaquinone-8) | (S)-dihydroorotate + Menaquinone 8 → Menaquinol 8 + Orotate | cytoplasm | 1.3.5.2 | Micrococcus_luteus_NDB3Y10__.RAST.CDS.971 | -
yUMP synthetase | alpha-D-Ribose 5-phosphate + uracil ⇌ H2O + Pseudouridine 5-phosphate | cytoplasm | 4.2.1.70 | (Micrococcus_luteus_NDB3Y10__.RAST.CDS.1182 and Micrococcus_luteus_NDB3Y10__.RAST.CDS.1089) or (unknown gene and Micrococcus_luteus_NDB3Y10__.RAST.CDS.406 and Micrococcus_luteus_NDB3Y10__.RAST.CDS.2369 and Micrococcus_luteus_NDB3Y10__.RAST.CDS.2386 and unknown genes | -

Genes: Micrococcus_luteus_NDB3Y10__.RAST.CDS.1867, Micrococcus_luteus_NDB3Y10__.RAST.CDS.1864, Micrococcus_luteus_NDB3Y10__.RAST.CDS.1863, Micrococcus_luteus_NDB3Y10__.RAST.CDS.2397, Micrococcus_luteus_NDB3Y10__.RAST.CDS.971, Micrococcus_luteus_NDB3Y10__.RAST.CDS.1866, Micrococcus_luteus_NDB3Y10__.RAST.CDS.1862, Micrococcus_luteus_NDB3Y10__.RAST.CDS.242, Micrococcus_luteus_NDB3Y10__.RAST.CDS.1182, Micrococcus_luteus_NDB3Y10__.RAST.CDS.1089, Micrococcus_luteus_NDB3Y10__.RAST.CDS.406, Micrococcus_luteus_NDB3Y10__.RAST.CDS.2369, Micrococcus_luteus_NDB3Y10__.RAST.CDS.2386